Target: SPDYE4
Organism: Homo sapiens
Evidence: text mining, prediction, high-throughput screens or automatic expansion of pathway diagrams; not curated as such by hand
Identifier: A6NLX3
Protein name: Speedy protein E4

Text-mined or predicted regulation:
Transcription factors without a cited paper, each regulates transcription of SPDYE4: CTCF, FOXA1 [PAZAR, DoRothEA confidence D]